A KEGG organism pathway
Organism: Talaromyces marneffei (Eukaryotes > Fungi > Ascomycetes > Eurotiomycetes)
Projected from a reference pathway through KEGG orthologs, so not all of it need apply to this organism.

Interactions and regulation (reference wiring, genes placed by orthology)
  EYB26_005768 [DRS2] binds EYB26_006972 [TMEM30].
  EYB26_005768 [DRS2] changes state to Phosphatidylserine.
  EYB26_000833 [RAB5C]/EYB26_007088 [RAB5C] binds EYB26_002730 [VPS3] group (EYB26_002730 [VPS3], EYB26_008333 [VPS8], EYB26_002061 [VPS11], EYB26_001860 [VPS16], EYB26_002177 [VPS18], EYB26_009509 [VPS33A]).
  EYB26_001558 [DUSP2S] inhibits EYB26_003904 [ERK].
  EYB26_003904 [ERK] indirectly induces expression of EYB26_007169 [ATP2A].
  EYB26_001111 [PQLC2]/EYB26_006804 [PQLC2] changes state to L-Arginine.
  EYB26_002061 [VPS11] group (EYB26_002061 [VPS11], EYB26_001860 [VPS16], EYB26_002177 [VPS18], EYB26_009509 [VPS33A], EYB26_007370 [VPS39], EYB26_000801 [VPS41]) binds EYB26_001602 [RAB7A].

Genes
  EYB26_002993: uncharacterized protein [K04718; EC 2.7.1.91]
  EYB26_003904: uncharacterized protein [K04371; EC 2.7.11.24]
  EYB26_007169: uncharacterized protein [K05853; EC 7.2.2.10]
  EYB26_002955: uncharacterized protein [K04441; EC 2.7.11.24]
  EYB26_001558: uncharacterized protein [K04459; EC 3.1.3.16, 3.1.3.48]
  EYB26_005768: uncharacterized protein [K14802; EC 7.6.2.1]
  EYB26_006972: uncharacterized protein [K26935]
  EYB26_007628: uncharacterized protein [K12366]
  EYB26_008974: uncharacterized protein [K04392]
  EYB26_000833: uncharacterized protein [K07889]
  EYB26_007088: uncharacterized protein [K07889]
  EYB26_002730: uncharacterized protein [K20177]
  EYB26_008333: uncharacterized protein [K20178]
  EYB26_002061: uncharacterized protein [K20179]
  EYB26_001860: uncharacterized protein [K20180]
  EYB26_002177: uncharacterized protein [K20181]
  EYB26_009509: uncharacterized protein [K20182]
  EYB26_007370: uncharacterized protein [K20183]
  EYB26_000801: uncharacterized protein [K20184]
  EYB26_001602: uncharacterized protein [K07897; EC 3.6.5.2]
  EYB26_001111: uncharacterized protein [K23678]
  EYB26_006804: uncharacterized protein [K23678]
  EYB26_000382: uncharacterized protein [K01476; EC 3.5.3.1]
  EYB26_007094: uncharacterized protein [K01581; EC 4.1.1.17]
  EYB26_005972: uncharacterized protein [K00411; EC 7.1.1.8]
  EYB26_003975: uncharacterized protein [K01052; EC 3.1.1.13]

Name of this pathway: Efferocytosis - Talaromyces marneffei
KEGG pathway tmf04148
Class: Cellular Processes > Transport and catabolism
